Path2Models BMID000000141814: Bisphenol degradation
Organism: Trypanosoma brucei brucei (strain 927/4 GUTat10.1)
2 reactions and 2 genes.
The model assigns no subsystems; reactions are grouped by the KEGG pathway of their KEGG reaction, so a group may be only a fragment of its pathway. Arrows are two-way because the pipeline did not curate directions.

reaction | equation | compartment | EC | gene rule | PMID
MNXR16964_i: R06883 | H2O + 1,2-bis(4-hydroxyphenyl)propan-2-ol + NAD(+) ⇌ H(+) + NADH(2-) + bisphenol A + dioxygen | intracellular | 1.14.-.- | Tb927_3_680 | -
MNXR16967_i: R06886 | dioxygen + 4,4'-dihydroxy-alpha-methylstilbene ⇌ 4'-hydroxyacetophenone + 4-hydroxybenzaldehyde | intracellular | 1.3.-.- | Tb927_4_4080 | -